Putrescine degradation in Accipiter nisus

Class: Amine and polyamine degradation. Proteins placed by automatic annotation (unreviewed entries).

Sub-pathway: N-acetylputrescine from putrescine
Step 1 of 1: diamine N-acetyltransferase (EC 2.3.1.57). Genes: ENSANIG00000011268.1 (A0A8B9N051)
  an alkane-alpha,omega-diamine + acetyl-CoA = an N-acetylalkane-alpha,omega-diamine + CoA + H(+) [RHEA:11116]
  spermidine + acetyl-CoA = N(1)-acetylspermidine + CoA + H(+) [RHEA:28150]
  spermine + acetyl-CoA = N(1)-acetylspermine + CoA + H(+) [RHEA:33099]
